Protein homeostasis > ubiquitin-proteasome system > ubiquitin-fold protein conjugation > Cullin-based ubiquitylation complexes > CUL4-DDB1 E3 ubiquitin ligase complexes > substrate adaptor activities > substrate adaptor (ASG2)
Quercus lobata, MapMan bin assignment (PLAZA 5.0)

Identifier: 19.2.2.8.3.4.3
Parent bin: Protein homeostasis > ubiquitin-proteasome system > ubiquitin-fold protein conjugation > Cullin-based ubiquitylation complexes > CUL4-DDB1 E3 ubiquitin ligase complexes > substrate adaptor activities

Genes assigned to this bin (1):
- ASG2 (transducin family protein / WD-40 repeat family protein)
